# MYG1
Organism: Homo sapiens
Evidence: text mining, prediction, high-throughput screens or automatic expansion of pathway diagrams; not curated as such by hand
Identifier: Q9HB07
Protein name: MYG1 exonuclease

Text-mined or predicted regulation:
- Transcription factors without a cited paper, each regulates transcription of MYG1: ETS1, HNF4A, SPI1, STAT1, TFAP2C [PAZAR, DoRothEA confidence D]; FOS [JASPAR, PAZAR, DoRothEA confidence C]; GABPA [ENCODE-proximal]